One subsystem of Fumigatus_GEM (panAsp-GEM), a genome-scale metabolic model of Aspergillus fumigatus: 15 reactions and 20 genes.
The model file names no subsystems; reactions are grouped by the subsystem or pathway that their identifiers have in BiGG, VMH, KEGG or MetaCyc, so a group may be only a fragment of its pathway.

1. L-cystine thiocysteine-lyase (deaminating; pyruvate-forming), EC 4.4.1.1, 4.4.1.13, 4.4.1.35
   L-cystine + H2O <-> thiocysteine + pyruvate + NH3  (cytoplasm)
   Genes: AFUA_8G04340 or AFUA_7G01590 or AFUA_4G03950

2. L-cysteine hydrogen-sulfide-lyase (deaminating; pyruvate-forming), EC 4.4.1.1, 4.4.1.13, 4.4.1.28
   H2S + pyruvate + NH3 -> H2O + L-cysteine  (cytoplasm)
   Genes: AFUA_8G04340 or AFUA_7G01590 or AFUA_4G03950

3. L-Cysteine:2-oxoglutarate aminotransferase, EC 2.6.1.1, 2.6.1.3
   2-oxoglutarate + L-cysteine <-> 3-mercaptopyruvate + L-glutamate  (cytoplasm)
   Genes: AFUA_1G04160 or AFUA_6G02490 or AFUA_4G10410

4. L-cysteate:2-oxoglutarate aminotransferase, EC 2.6.1.1
   L-cysteate + 2-oxoglutarate <-> 3-Sulfopyruvate + L-glutamate  (cytoplasm)
   Genes: AFUA_1G04160 or AFUA_6G02490 or AFUA_2G09650

5. L-cysteate:2-oxoglutarate aminotransferase, EC 2.6.1.1
   L-cysteate + 2-oxoglutarate <-> 3-Sulfopyruvate + L-glutamate  (mitochondrion)
   Genes: AFUA_4G10410

6. O3-acetyl-L-serine:thiosulfate 2-amino-2-carboxyethyltransferase (reducing, L-cysteine-forming); O3-acetyl-L-serine acetate-lyase (thiosulfate-reducing, L-cysteine-forming), EC 2.5.1.47, 2.5.1.49
   Reduced thioredoxin + thiosulfate + O-acetyl-L-serine <-> Oxidized thioredoxin + acetate + sulfite + L-cysteine  (mitochondrion)
   Genes: AFUA_5G02180

7. adenosine 3',5'-bisphosphate,sulfite:oxidized-thioredoxin oxidoreductase (3'-phosphoadenosine-5'-phosphosulfate -forming), EC 1.8.4.8
   3'-phospho-5'-adenylyl sulfate + Reduced thioredoxin -> adenosine 3',5'-bisphosphate + Oxidized thioredoxin + sulfite  (nucleus)
   Genes: AFUA_3G06540

8. hydrogen-sulfide:NADP+ oxidoreductase, EC 1.8.1.2
   3 NADPH + sulfite <-> H2S + 3 H2O + 3 NADP(+)  (nucleus)
   Genes: AFUA_2G15590 and AFUA_6G08920

9. adenosine 3',5'-bisphosphate,sulfite:oxidized-thioredoxin oxidoreductase (3'-phosphoadenosine-5'-phosphosulfate -forming), EC 1.8.4.8
   3'-phospho-5'-adenylyl sulfate + Reduced thioredoxin -> adenosine 3',5'-bisphosphate + Oxidized thioredoxin + sulfite  (cytoplasm)
   Genes: AFUA_3G06540

10. adenosine-3',5'-bisphosphate 3'-phosphohydrolase, EC 3.1.3.7, 3.1.3.97
   adenosine 3',5'-bisphosphate + H2O -> phosphate + AMP  (cytoplasm)
   Genes: AFUA_4G04200 or AFUA_6G09070

11. hydrogen-sulfide:NADP+ oxidoreductase, EC 1.8.1.2
   3 NADPH + sulfite <-> 3 H2O + 3 NADP(+) + H2S  (cytoplasm)
   Genes: AFUA_2G15590 and AFUA_6G08920

12. O3-acetyl-L-serine:hydrogen-sulfide 2-amino-2-carboxyethyltransferase; O3-acetyl-L-serine acetate-lyase (adding hydrogen sulfide), EC 2.5.1.47, 2.5.1.65
   H2S + O-acetyl-L-serine -> L-cysteine + acetate  (cytoplasm)
   Genes: AFUA_8G05200 or AFUA_4G03930 or AFUA_5G04250

13. ATP:adenylylsulfate 3'-phosphotransferase, EC 2.7.1.25
   5'-adenylyl sulfate + ATP -> 3'-phospho-5'-adenylyl sulfate + ADP  (mitochondrion)
   Genes: AFUA_1G10820

14. O3-acetyl-L-serine:hydrogen-sulfide 2-amino-2-carboxyethyltransferase; O3-acetyl-L-serine acetate-lyase (adding hydrogen sulfide), EC 2.5.1.47, 2.5.1.65
   H2S + O-acetyl-L-serine -> L-cysteine + acetate  (mitochondrion)
   Genes: AFUA_5G02180

15. acetyl-CoA:L-serine O-acetyltransferase, EC 2.3.1.30
   acetyl-CoA + L-serine -> CoA + O-acetyl-L-serine  (cytoplasm)
   Genes: (AFUA_4G11910 and AFUA_4G06010) or (AFUA_4G11910 and AFUA_4G06010 and AFUA_1G09600)

Subsystem: Cysteine Metabolism